One subsystem of EMBL GEMs Krasilnikoviella flava DSM 21481, a genome-scale metabolic model of Krasilnikoviella flava DSM 21481: 3 reactions and 1 gene.
The model file names no subsystems; reactions are grouped by the subsystem or pathway that their identifiers have in BiGG, VMH, KEGG or MetaCyc, so a group may be only a fragment of its pathway.

1. Mannase
   H2O + Mannotetraose => D-Mannose + Mannotriose (beta-1,4)  (cytosol)
   Genes: WP_079569532.1

2. Mannase
   H2O + Mannotriose (beta-1,4) => D-Mannose + Mannobiose (beta-1,4)  (cytosol)
   Genes: WP_079569532.1

3. Mannase
   H2O + Mannobiose (beta-1,4) => 2 D-Mannose  (cytosol)
   Genes: WP_079569532.1

Subsystem: Mannan Metabolism